Organism: Chara braunii
Source: MapMan bin assignment (PLAZA 5.0)

Genes assigned to this bin (1):
- CBR_g52457

MapMan bin: Cellular respiration > oxidative phosphorylation > NADH dehydrogenase complex > non-core modules > alpha subcomplex > component NDUFA6
Identifier: 2.4.1.4.1.5
Parent bin: Cellular respiration > oxidative phosphorylation > NADH dehydrogenase complex > non-core modules > alpha subcomplex
